Pathway: Inflammatory mediator regulation of TRP channels - Antechinus flavipes (yellow-footed antechinus)
KEGG pathway afz04750
Organism: Antechinus flavipes (yellow-footed antechinus) (Eukaryotes > Animals > Mammals > other Metatheria)
Projected from a reference pathway through KEGG orthologs, so not all of it need apply to this organism.
Class: Organismal Systems > Sensory system

[Interactions and regulation (reference wiring, genes placed by orthology)]
- Prostaglandin E2 activates PTGER4.
- PTGER4 activates GNAS.
- GNAS activates ADCY1 group (ADCY1, ADCY2, ADCY3, ADCY4, ADCY5, ADCY6, ADCY7, ADCY8, ADCY9).
- ADCY1 group activates 3',5'-Cyclic AMP.
- 3',5'-Cyclic AMP activates PRKACA group (PRKACA, PRKACB, 127543087 [PKA], 127548938 [PKA]).
- PRKACA group activates TRPV1 by phosphorylation.
- PRKACA group indirectly activates TRPV4.
- PRKACA group indirectly inhibits TRPM8.
- Serotonin activates HTR2C/HTR2A/HTR2B.
- HTR2C/HTR2A/HTR2B activates 127541331 [GNAQ].
- 127541331 [GNAQ] activates PLA2G4B group (PLA2G4B, PLA2G4D, PLA2G4E, PLA2G4F, PLA2G4C, PLA2G4A, PLA2G6) and PLCB3 group (PLCB3, PLCB4, PLCB1, PLCB2).
- PLA2G4B group activates Arachidonate.
- PLCB3 group activates D-myo-Inositol 1,4,5-trisphosphate and Diacylglycerol.
- D-myo-Inositol 1,4,5-trisphosphate activates ITPR1/ITPR2/ITPR3.
- Diacylglycerol activates PRKCE.
- PRKCE activates PPP1CA/PPP1CC/PPP1CB and TRPV1.
- PRKCE activates TRPA1 by phosphorylation.
- PPP1CA/PPP1CC/PPP1CB inhibits TRPM8 by dephosphorylation.
- KNG1 activates BDKRB1/BDKRB2.
- BDKRB1/BDKRB2 activates 127541331 [GNAQ].
- PLA2G4B group activates Arachidonate/(5Z,7E,9E,14Z,17Z)-Icosapentaenoate and Lysophospholipid.
- Arachidonate/(5Z,7E,9E,14Z,17Z)-Icosapentaenoate inhibits TRPM8.
- Lysophospholipid activates TRPM8.
- 5,6-EET/8,9-EET activates TRPV4.
- F2RL1 activates 127541331 [GNAQ].
- Diacylglycerol activates PRKCA group (PRKCA, PRKCB, PRKCG, PRKCD, PRKCE, PRKCH, PRKCQ).
- PRKCA group activates TRPV4 by phosphorylation.
- Histamine activates HRH1.
- HRH1 activates 127541331 [GNAQ].
- ATP activates P2RY2.
- P2RY2 activates 127541331 [GNAQ].
- Calcium cation activates PRKCE and TRPA1.
- 12(S)-HPETE activates TRPV1.
- H+ activates TRPV1 and ASIC1 group (ASIC1, ASIC2, ASIC3, ASIC4).
- Calcium cation activates TRPV1 and CALM2 group (CALM2, CALM1, CALML4, CALML6, CALM3, 127564795 [CALM]).
- CALM2 group activates CAMK2D group (CAMK2D, CAMK2B, CAMK2A, CAMK2G).
- CAMK2D group activates TRPV1 by phosphorylation.
- Capsaicin activates TRPV1.
- 12(S)-HPETE/15(S)-HPETE/5(S)-HETE activates TRPV1.
- Phorbol activates TRPV4.
- IL1B activates IL1RAP/127553548 [IL1R1].
- IL1RAP/127553548 [IL1R1] indirectly activates MAP2K3/MAP2K6.
- MAP2K3/MAP2K6 activates MAPK11 group (MAPK11, MAPK12, MAPK13, MAPK14, MAPK10, MAPK9, MAPK8).
- MAPK11 group indirectly activates TRPV1.
- Resiniferatoxin activates TRPV1.
- N-Arachidonyldopamine activates TRPV1.
- Anandamide activates TRPV1.
- Ethanol activates TRPV1.
- IGF1 activates TRPV2.
- (-)-Menthol activates TRPM8.
- Icilin activates TRPM8.
- 1,8-Cineole activates TRPM8.
- Cinnamaldehyde activates TRPA1.
- Allyl isothiocyanate activates TRPA1.
- Allicin activates TRPA1.
- NGF activates NTRK1.
- NTRK1 activates PLCG1/PLCG2 and PIK3CA group (PIK3CA, PIK3CB, PIK3CD, PIK3R2, PIK3R1, PIK3R3).
- PIK3CA group activates PRKCD.
- PRKCD activates SRC.
- SRC activates TRPV1 by phosphorylation.
- TRPV1 indirectly activates TRPV1.
- PLCG1/PLCG2 activates Diacylglycerol and D-myo-Inositol 1,4,5-trisphosphate.
- PRKCE activates TRPV1 by phosphorylation.
- (+)-Camphor/(-)-Camphor activates 127558274 [TRPV3].
- 2-Aminoethyl diphenylborinate activates 127558274 [TRPV3].
- Icilin activates TRPA1.

[Genes]
- 127560919: arachidonate 12-lipoxygenase [K00458; EC 1.13.11.31]
- PIK3CA (127552891): phosphatidylinositol 4,5-bisphosphate 3-kinase catalytic subunit alpha isoform isoform X1 [K00922; EC 2.7.1.153]
- PIK3CB (127554245): phosphatidylinositol 4,5-bisphosphate 3-kinase catalytic subunit beta isoform [K00922; EC 2.7.1.153]
- PIK3CD (127555896): phosphatidylinositol 4,5-bisphosphate 3-kinase catalytic subunit delta isoform [K00922; EC 2.7.1.153]
- PLCG1 (127550395): 1-phosphatidylinositol 4,5-bisphosphate phosphodiesterase gamma-1 isoform X1 [K01116; EC 3.1.4.11]
- CALM2 (127548058): calmodulin-2 [K02183]
- CALM1 (127549410): calmodulin-1 [K02183]
- CALML4 (127551228): calmodulin-like protein 4 isoform X1 [K02183]
- CALML6 (127555994): calmodulin-like protein 6 [K02183]
- CALM3 (127556283): calmodulin-3 [K02183]
- 127564795: calmodulin-A-like [K02183]
- NGF (127559262): beta-nerve growth factor [K02582]
- PIK3R2 (127545225): phosphatidylinositol 3-kinase regulatory subunit beta [K02649]
- PIK3R1 (127558297): phosphatidylinositol 3-kinase regulatory subunit alpha isoform X1 [K02649]
- PIK3R3 (127563398): phosphatidylinositol 3-kinase regulatory subunit gamma isoform X1 [K02649]
- PRKCA (127560569): protein kinase C alpha type [K02677; EC 2.7.11.13]
- NTRK1 (127559757): high affinity nerve growth factor receptor [K03176; EC 2.7.10.1]
- KNG1 (127558388): kininogen [K03898]
- BDKRB1 (127546493): bradykinin receptor B1 [K03915]
- BDKRB2 (127546496): bradykinin receptor B2 [K03916]
- HRH1 (127552017): histamine receptor H1 [K04149]
- HTR2C (127542553): 5-hydroxytryptamine receptor 2C isoform X1 [K04157]
- HTR2A (127555177): 5-hydroxytryptamine receptor 2A [K04157]
- HTR2B (127563198): 5-hydroxytryptamine receptor 2B [K04157]
- F2RL1 (127558715): coagulation factor II (thrombin) receptor-like 1 [K04234]
- PTGER4 (127556831): prostaglandin E receptor 4 [K04261]
- P2RY2 (127555104): P2Y purinoceptor 2 [K04269]
- 127543087: cAMP-dependent protein kinase catalytic subunit alpha [K04345; EC 2.7.11.11]
- PRKACA (127544835): cAMP-dependent protein kinase catalytic subunit alpha [K04345; EC 2.7.11.11]
- 127548938: cAMP-dependent protein kinase catalytic subunit alpha-like [K04345; EC 2.7.11.11]
- PRKACB (127563015): cAMP-dependent protein kinase catalytic subunit beta isoform X1 [K04345; EC 2.7.11.11]
- 127553548: interleukin-1 receptor type 1-like isoform X1 [K04386]
- MAP2K3 (127563289): dual specificity mitogen-activated protein kinase kinase 3 isoform X1 [K04432; EC 2.7.12.2]
- MAP2K6 (127560548): dual specificity mitogen-activated protein kinase kinase 6 [K04433; EC 2.7.12.2]
- MAPK10 (127542137): mitogen-activated protein kinase 10 isoform X1 [K04440; EC 2.7.11.24]
- MAPK9 (127550306): mitogen-activated protein kinase 9 isoform X1 [K04440; EC 2.7.11.24]
- MAPK8 (127551815): mitogen-activated protein kinase 8 isoform X1 [K04440; EC 2.7.11.24]
- MAPK11 (127538834): mitogen-activated protein kinase 11 [K04441; EC 2.7.11.24]
- MAPK12 (127538838): mitogen-activated protein kinase 12 [K04441; EC 2.7.11.24]
- MAPK13 (127561225): mitogen-activated protein kinase 13 [K04441; EC 2.7.11.24]
- MAPK14 (127561226): mitogen-activated protein kinase 14 isoform X1 [K04441; EC 2.7.11.24]
- CAMK2D (127540938): calcium/calmodulin-dependent protein kinase type II subunit delta isoform X1 [K04515; EC 2.7.11.17]
- CAMK2B (127548830): calcium/calmodulin-dependent protein kinase type II subunit beta isoform X1 [K04515; EC 2.7.11.17]
- CAMK2A (127550086): calcium/calmodulin-dependent protein kinase type II subunit alpha isoform X1 [K04515; EC 2.7.11.17]
- CAMK2G (127551909): calcium/calmodulin-dependent protein kinase type II subunit gamma isoform X1 [K04515; EC 2.7.11.17]
- IL1B (127547601): interleukin 1 beta [K04519]
- GNAS (127548965): guanine nucleotide-binding protein G(s) subunit alpha [K04632]
- 127541331: guanine nucleotide-binding protein G(q) subunit alpha [K04634]
- IL1RAP (127558323): interleukin 1 receptor accessory protein [K04723]
- ASIC2 (127558982): acid-sensing ion channel 2 [K04828]
- ASIC1 (127539062): acid-sensing ion channel 1 [K04829]
- ASIC3 (127539304): acid-sensing ion channel 3 [K04830]
- ASIC4 (127553065): acid-sensing ion channel 4 [K04831]
- ITPR1 (127551451): inositol 1,4,5-trisphosphate receptor type 1 isoform X1 [K04958]
- ITPR2 (127539174): inositol 1,4,5-trisphosphate receptor type 2 [K04959]
- ITPR3 (127561144): inositol 1,4,5-trisphosphate receptor type 3 isoform X1 [K04960]
- TRPV2 (127558768): transient receptor potential cation channel subfamily V member 2 [K04971]
- 127558274: transient receptor potential cation channel subfamily V member 3 [K04972]
- TRPV4 (127545603): transient receptor potential cation channel subfamily V member 4 [K04973]
- TRPM8 (127559423): transient receptor potential cation channel subfamily M member 8 [K04983]
- TRPA1 (127543775): transient receptor potential cation channel subfamily A member 1 [K04984]
- TRPV1 (127558273): transient receptor potential cation channel subfamily V member 1 [K05222]
- IGF1 (127537871): insulin-like growth factor I isoform X1 [K05459]
- SRC (127550415): proto-oncogene tyrosine-protein kinase Src isoform X1 [K05704; EC 2.7.10.2]
- PLCB3 (127539641): 1-phosphatidylinositol 4,5-bisphosphate phosphodiesterase beta-3 isoform X1 [K05858; EC 3.1.4.11]
- PLCB4 (127548499): 1-phosphatidylinositol 4,5-bisphosphate phosphodiesterase beta-4 isoform X1 [K05858; EC 3.1.4.11]
- PLCB1 (127548500): 1-phosphatidylinositol 4,5-bisphosphate phosphodiesterase beta-1 isoform X1 [K05858; EC 3.1.4.11]
- PLCB2 (127549225): 1-phosphatidylinositol 4,5-bisphosphate phosphodiesterase beta-2 isoform X1 [K05858; EC 3.1.4.11]
- PLCG2 (127548673): 1-phosphatidylinositol 4,5-bisphosphate phosphodiesterase gamma-2 [K05859; EC 3.1.4.11]
- PRKCD (127553769): protein kinase C delta type [K06068; EC 2.7.11.13]
- PPP1CA (127541293): serine/threonine-protein phosphatase PP1 catalytic subunit [K06269; EC 3.1.3.16]
- PPP1CC (127545469): serine/threonine-protein phosphatase PP1 catalytic subunit [K06269; EC 3.1.3.16]
- PPP1CB (127548703): serine/threonine-protein phosphatase PP1 catalytic subunit [K06269; EC 3.1.3.16]
- 127563367: cytochrome P450 4A6-like isoform X1 [K07425; EC 1.14.14.80]
- ADCY1 (127544134): adenylate cyclase 1 [K08041; EC 4.6.1.1]
- ADCY2 (127543614): adenylate cyclase 2 [K08042; EC 4.6.1.1]
- ADCY3 (127548786): adenylate cyclase 3 [K08043; EC 4.6.1.1]
- ADCY4 (127551100): adenylate cyclase 4 [K08044; EC 4.6.1.1]
- ADCY5 (127554148): adenylate cyclase 5 [K08045; EC 4.6.1.1]
- ADCY6 (127564773): adenylate cyclase 6 [K08046; EC 4.6.1.1]
- ADCY7 (127550695): adenylate cyclase 7 [K08047; EC 4.6.1.1]
- ADCY8 (127544457): adenylate cyclase 8 [K08048; EC 4.6.1.1]
- ADCY9 (127542142): adenylate cyclase 9 [K08049; EC 4.6.1.1]
- PLA2G4B (127546633): cytosolic phospholipase A2 [K16342; EC 3.1.1.4]
- PLA2G4D (127546635): cytosolic phospholipase A2 [K16342; EC 3.1.1.4]
- PLA2G4E (127549274): cytosolic phospholipase A2 [K16342; EC 3.1.1.4]
- PLA2G4F (127549276): cytosolic phospholipase A2 [K16342; EC 3.1.1.4]
- PLA2G4C (127556606): cytosolic phospholipase A2 [K16342; EC 3.1.1.4]
- PLA2G4A (127562791): cytosolic phospholipase A2 [K16342; EC 3.1.1.4]
- PLA2G6 (127538259): calcium-independent phospholipase A2 [K16343; EC 3.1.1.4]
- PRKCE (127548045): protein kinase C epsilon type isoform X1 [K18050; EC 2.7.11.13]
- PRKCH (127549589): protein kinase C eta type [K18051; EC 2.7.11.13]
- PRKCQ (127538061): protein kinase C theta type [K18052; EC 2.7.11.13]
- PRKCB (127541963): protein kinase C beta type isoform X1 [K19662; EC 2.7.11.13]
- PRKCG (127556522): protein kinase C gamma type [K19663; EC 2.7.11.13]
